# glucocorticoid signaling pathway

Organism: Chinchilla lanigera
Source: Rat Genome Database Pathway Ontology annotations
Evidence codes: ISO sequence orthology

Glucocorticoids, C21-steroid hormones, initiate signaling by binding to their specific nuclear receptor to regulate metabolism, development and immune response. The major glucocorticoid is cortisol.

Genes annotated directly (2):
- Sgk1 (serum/glucocorticoid regulated kinase 1): ISO PMID:16982696
- Ncoa6 (nuclear receptor coactivator 6): ISO PMID:10866662

Further genes annotated to more specific terms (20):
Hsp90aa1, Ep300, Kat2b, Ncor2, Stip1, Ncor1, Crebbp, Ncoa3, Ptges3, Smarca4, Ncoa2, Med1, Nr3c1, Hsp90ab1, Dnaja2, Fkbp5, Ncoa1, Med14, Hspa4, Fkbp4

Identifier: PW:0000782
Parent terms: is a corticosteroid signaling pathway
Child terms with annotated genes: cortisol signaling pathway (20)
